Organism: Homo sapiens
Evidence: text mining, prediction, high-throughput screens or automatic expansion of pathway diagrams; not curated as such by hand

Text-mined or predicted regulation:
1. Transcription factors without a cited paper, each regulates transcription of [this gene product]: CTCF, EGR1, FOS, SOX2, STAT1 [PAZAR, DoRothEA confidence D]; HNF4A [ENCODE-proximal]; TEAD2 [ReMap, DoRothEA confidence D]; TFAP2A, TP53 [RegNetwork, TRED, DoRothEA confidence D]

Target: TK1
Identifier: P04183
Protein name: Thymidine kinase, cytosolic